Citrate cycle (TCA cycle) in Rickettsia montanensis (strain OSU 85-930)
Subsystem of Path2Models BMID000000141591, a genome-scale metabolic model of Rickettsia montanensis (strain OSU 85-930). It holds 22 reactions and 18 genes.
The model assigns no subsystems; reactions are grouped by the KEGG pathway of their KEGG reaction, so a group may be only a fragment of its pathway. Arrows are two-way because the pipeline did not curate directions.

1. oxalosuccinate carboxy-lyase (2-oxoglutarate-forming), EC 1.1.1.41, 1.1.1.42, 4.1.1.-
   H(+) + oxalatosuccinate(3-) <-> CO(2) + 2-oxoglutarate  (intracellular)
   Genes: MCI_05965
   KEGG R00268

2. R00621, EC 1.2.4.2
   2 H(+) + 2-oxoglutarate + Thiamine diphosphate <-> CO(2) + 3-Carboxy-1-hydroxypropyl-ThPP  (intracellular)
   Genes: MCI_05375 or MCI_00970 or MCI_03450 or MCI_05370
   KEGG R00621

3. R03316, EC 1.2.4.2
   [Dihydrolipoyllysine-residue succinyltransferase] S-succinyldihydrolipoyllysine + Thiamine diphosphate <-> 3-Carboxy-1-hydroxypropyl-ThPP + Enzyme N6-(lipoyl)lysine  (intracellular)
   Genes: MCI_05375 or MCI_00970 or MCI_03450 or MCI_05370
   KEGG R03316

4. R03270, EC 1.2.4.1
   H(+) + [Dihydrolipoyllysine-residue acetyltransferase] S-acetyldihydrolipoyllysine + Thiamine diphosphate <-> 2-Hydroxyethyl-ThPP + Enzyme N6-(lipoyl)lysine  (intracellular)
   Genes: MCI_05940 or MCI_05945 or MCI_00630 or MCI_00970 or MCI_03450
   KEGG R03270

5. pyruvate:thiamin diphosphate acetaldehydetransferase (decarboxylating), EC 1.2.4.1, 2.2.1.6, 4.1.1.1
   H(+) + H(+) + pyruvate + Thiamine diphosphate <-> CO(2) + 2-Hydroxyethyl-ThPP  (intracellular)
   Genes: MCI_05940 or MCI_05945 or MCI_00630 or MCI_00970 or MCI_03450
   KEGG R00014

6. pyruvate:ferredoxin 2-oxidoreductase (CoA-acetylating), EC 1.2.7.-, 1.2.7.1
   H(+) + CO(2) + reduced ferredoxin + acetyl-CoA(4-) <-> CoA + oxidized ferredoxin + pyruvate  (intracellular)
   Genes: MCI_00630 or MCI_00970 or MCI_03450 or MCI_05940 or MCI_05945
   KEGG R01196

7. 2-oxoglutarate:ferredoxin oxidoreductase (decarboxylating), EC 1.2.7.3
   2 H(+) + CO(2) + 2 reduced ferredoxin + succinyl-CoA(5-) <-> CoA + 2 oxidized ferredoxin + 2-oxoglutarate  (intracellular)
   Genes: MCI_00970 or MCI_03450 or MCI_05370 or MCI_05375
   KEGG R01197

8. Isocitrate:NAD+ oxidoreductase (decarboxylating), EC 1.1.1.286, 1.1.1.41
   NAD(+) + isocitrate(3-) <-> NADH(2-) + CO(2) + 2-oxoglutarate  (intracellular)
   Genes: MCI_05965
   KEGG R00709

9. enzyme N6-(dihydrolipoyl)lysine:NAD+ oxidoreductase, EC 1.8.1.4
   H(+) + NADH(2-) + Enzyme N6-(lipoyl)lysine <-> dihydrolipoylprotein + NAD(+)  (intracellular)
   Genes: MCI_00970 or MCI_03450 or MCI_05370 or MCI_05375 or MCI_00630 or MCI_05940 or MCI_05945
   KEGG R07618

10. acetyl-CoA:enzyme N6-(dihydrolipoyl)lysine S-acetyltransferase, EC 2.3.1.12
   dihydrolipoylprotein + acetyl-CoA(4-) <-> CoA + [Dihydrolipoyllysine-residue acetyltransferase] S-acetyldihydrolipoyllysine  (intracellular)
   Genes: MCI_00630 or MCI_00970 or MCI_03450 or MCI_05940 or MCI_05945
   KEGG R02569

11. succinyl-CoA:enzyme N6-(dihydrolipoyl)lysine S-succinyltransferase, EC 2.3.1.61
   dihydrolipoylprotein + succinyl-CoA(5-) <-> CoA + [Dihydrolipoyllysine-residue succinyltransferase] S-succinyldihydrolipoyllysine  (intracellular)
   Genes: MCI_05370 or MCI_00970 or MCI_03450 or MCI_05375
   KEGG R02570

12. (S)-malate:NAD+ oxidoreductase, EC 1.1.1.299, 1.1.1.37, 1.1.1.38
   H(+) + NADH(2-) + oxaloacetate <-> NAD(+) + (S)-malate  (intracellular)
   Genes: MCI_06790
   KEGG R00342

13. (S)-malate hydro-lyase (fumarate-forming), EC 4.2.1.2
   H2O + fumarate(2-) <-> (S)-malate  (intracellular)
   Genes: MCI_02265
   KEGG R01082

14. Isocitrate:NADP+ oxidoreductase, EC 1.1.1.42
   H(+) + oxalatosuccinate(3-) + NADPH <-> NADP(+) + isocitrate(3-)  (intracellular)
   Genes: MCI_05965
   KEGG R01899

15. isocitrate hydro-lyase (cis-aconitate-forming), EC 4.2.1.3
   H2O + cis-aconitate(3-) <-> isocitrate(3-)  (intracellular)
   Genes: MCI_03420
   KEGG R01900

16. citrate hydro-lyase (cis-aconitate-forming), EC 4.2.1.3, 4.2.1.4
   H2O + cis-aconitate(3-) <-> citrate  (intracellular)
   Genes: MCI_03420
   KEGG R01325

17. acetyl-CoA:oxaloacetate C-acetyltransferase (thioester-hydrolysing), EC 2.3.3.1, 2.3.3.3, 4.1.3.7
   H2O + acetyl-CoA(4-) + oxaloacetate <-> H(+) + CoA + citrate  (intracellular)
   Genes: MCI_03810
   KEGG R00351

18. acetyl-CoA:oxaloacetate C-acetyltransferase [(pro-S)-carboxymethyl-forming, ADP-phosphorylating], EC 2.3.3.8, 4.1.3.6
   CoA + citrate + ATP <-> acetyl-CoA(4-) + oxaloacetate + ADP + phosphate  (intracellular)
   Genes: MCI_03810
   KEGG R00352

19. Succinate:CoA ligase (ADP-forming), EC 6.2.1.4, 6.2.1.5
   ADP + phosphate + succinyl-CoA(5-) <-> CoA + succinate(2-) + ATP  (intracellular)
   Genes: MCI_00100 or MCI_00105
   KEGG R00405

20. Succinate:CoA ligase (GDP-forming), EC 6.2.1.4
   H(+) + CoA + succinate(2-) + GTP <-> GDP(2-) + phosphate + succinyl-CoA(5-)  (intracellular)
   Genes: MCI_00100 or MCI_00105
   KEGG R00432

21. Succinate:CoA ligase (IDP-forming), EC 6.2.1.4
   H(+) + phosphate + IDP + succinyl-CoA(5-) <-> CoA + succinate(2-) + ITP(3-)  (intracellular)
   Genes: MCI_00100 or MCI_00105
   KEGG R00727

22. Succinate:ubiquinone oxidoreductase, EC 1.3.5.1
   succinate(2-) + Ubiquinone <-> Ubiquinol + fumarate(2-)  (intracellular)
   Genes: MCI_04530 or MCI_05045 or MCI_05050 or MCI_05055
   KEGG R02164